Organism: Mus musculus (translated from human by orthology)
Evidence: text mining, prediction, high-throughput screens or automatic expansion of pathway diagrams; not curated as such by hand

Text-mined or predicted regulation:
- Transcription factors without a cited paper, each regulates transcription of [this gene product]: Ctcf, Fos, Foxa1, Gata2, Gata3, Prdm14, Sox2, Stat1 [PAZAR, DoRothEA confidence D]

Target: Stk31
Identifier: Q99MW1
Protein name: Serine/threonine-protein kinase 31